Selenocysteinyl-tRNA(Sec) biosynthesis in Terrabacter aerolatus

Class: Aminoacyl-tRNA biosynthesis. Proteins placed by automatic annotation (unreviewed entries).

Sub-pathway: L-seryl-tRNA(Sec) from L-serine and tRNA(Sec)
Step 1 of 1: serine--tRNA ligase (EC 6.1.1.11). Genes: serS (TAE01_02810, A0A512CW64)
  tRNA(Sec) + L-serine + ATP = L-seryl-tRNA(Sec) + AMP + diphosphate + H(+) [RHEA:42580]
  tRNA(Ser) + L-serine + ATP = L-seryl-tRNA(Ser) + AMP + diphosphate + H(+) [RHEA:12292]

Sub-pathway: selenocysteinyl-tRNA(Sec) from L-seryl-tRNA(Sec) (bacterial route)
Step 1 of 1: L-seryl-tRNA(Sec) selenium transferase (EC 2.9.1.1). Genes: selA (TAE01_13240, A0A512CZ70)
  L-seryl-tRNA(Sec) + selenophosphate + H(+) = L-selenocysteinyl-tRNA(Sec) + phosphate [RHEA:22728]
